One subsystem of EMBL GEMs Photobacterium proteolyticum 13 12, a genome-scale metabolic model of Photobacterium proteolyticum 13 12: 4 reactions and 7 genes.
The model file names no subsystems; reactions are grouped by the subsystem or pathway that their identifiers have in BiGG, VMH, KEGG or MetaCyc, so a group may be only a fragment of its pathway.

1. Methylglyoxal synthase, EC 4.2.3.3
   Dihydroxyacetone phosphate → Methylglyoxal + Phosphate  (cytosol)
   Genes: WP_075765187.1 (can also be spontaneous)

2. Aldose reductase (methylglyoxal), EC 1.1.1.-
   H+ + Methylglyoxal + NADPH → Acetol + NADP+  (cytosol)
   Genes: WP_075762553.1 or WP_075766949.1

3. Lactoylglutathione lyase, EC 4.4.1.5
   Reduced glutathione + Methylglyoxal → (R)-S-Lactoylglutathione  (cytosol)
   Genes: WP_075763309.1 or WP_075764803.1

4. Hydroxyacylglutathione hydrolase, EC 3.1.2.6
   H2O + (R)-S-Lactoylglutathione → Reduced glutathione + H+ + D-Lactate  (cytosol)
   Genes: WP_075765029.1 or WP_075766457.1

Subsystem: Methylglyoxal Metabolism